Organism: Cuneatibacter caecimuris. Proteins placed by automatic annotation (unreviewed entries).

Member: phenylacetate--CoA ligase (EC 6.2.1.30). Genes: EV209_1239 (A0A4Q7PQ77), EV209_1242 (A0A4V2F8E2)
  2-phenylacetate + ATP + CoA = phenylacetyl-CoA + AMP + diphosphate [RHEA:20956]

Pathway: phenylacetate degradation (aromatic compound metabolism) in Cuneatibacter caecimuris.
